EMBL GEMs Pseudorhodoplanes sinuspersici RIPI110: Methylglyoxal Metabolism
Organism: Pseudorhodoplanes sinuspersici RIPI110
5 reactions and 10 genes.
The model file names no subsystems; reactions are grouped by the subsystem or pathway that their identifiers have in BiGG, VMH, KEGG or MetaCyc, so a group may be only a fragment of its pathway.

1. Lacaldehyde reductase (R-propane-1,2-diol forming) (LCARR), EC 1.1.1.77
   H+ + D-Lactaldehyde + Nicotinamide adenine dinucleotide - reduced ⇌ (R)-Propane-1,2-diol + Nicotinamide adenine dinucleotide  (cytosol)
   Genes: WP_086086866.1

2. Methylglyoxal synthase (MGSA), EC 4.2.3.3
   Dihydroxyacetone phosphate → Methylglyoxal + Phosphate  (cytosol)
   Genes: WP_086088482.1 (can also be spontaneous)

3. Aldose reductase (methylglyoxal) (ALR2), EC 1.1.1.-
   H+ + Methylglyoxal + Nicotinamide adenine dinucleotide phosphate - reduced → Acetol + Nicotinamide adenine dinucleotide phosphate  (cytosol)
   Genes: WP_086089018.1 or WP_086089140.1 or WP_086089823.1 or WP_086091571.1

4. Lactoylglutathione lyase (LGTHL), EC 4.4.1.5
   Reduced glutathione + Methylglyoxal → (R)-S-Lactoylglutathione  (cytosol)
   Genes: WP_086087273.1 or WP_086090326.1 or WP_086091541.1

5. Hydroxyacylglutathione hydrolase (GLYOX), EC 3.1.2.6
   H2O + (R)-S-Lactoylglutathione → Reduced glutathione + H+ + D-Lactate  (cytosol)
   Genes: WP_086090239.1